Pathway: Tryptophan metabolism - Neopusillimonas aromaticivorans
KEGG pathway narm00380
Organism: Neopusillimonas aromaticivorans (Prokaryotes > Bacteria > Betaproteobacteria > Neopusillimonas)
Derived from the reference map by orthology, which does not show that the pathway is active here.
Only part of this genome's gene assignments is listed here.
Class: Metabolism > Amino acid metabolism

Reactions:
- 2-Oxoadipate => Glutaryl-CoA. 2-Oxoadipate + CoA + NAD+ <=> Glutaryl-CoA + CO2 + NADH + H+ (R01933, EC 1.2.1.-). Catalysed by 2-oxoglutarate dehydrogenase E2 component (dihydrolipoamide succinyltransferase): odhB (N7E01_01650).
- Glutaryl-CoA => Crotonoyl-CoA. Glutaryl-CoA + Electron-transferring flavoprotein <=> Crotonoyl-CoA + Reduced electron-transferring flavoprotein + CO2 (R02488, EC 1.3.8.6). Catalysed by glutaryl-CoA dehydrogenase: N7E01_12365.
- Crotonoyl-CoA => (S)-3-Hydroxybutanoyl-CoA. (S)-3-Hydroxybutanoyl-CoA <=> Crotonoyl-CoA + H2O (R03026, EC 4.2.1.17). Catalysed by enoyl-CoA hydratase: N7E01_04975.
